Organism: Azospirillum lipoferum 4B. Proteins placed by automatic annotation (unreviewed entries).

Sub-pathway: 2-dehydro-3-deoxy-D-gluconate from pectin
Step 4 of 5: 5-dehydro-4-deoxy-D-glucuronate isomerase (EC 5.3.1.17). Genes: kduI (AZOLI_p20544, G7ZCV7), kduI (AZOLI_p40492, G7ZHC0)
  5-dehydro-4-deoxy-D-glucuronate = 3-deoxy-D-glycero-2,5-hexodiulosonate [RHEA:23896]

Pathway: pectin degradation (glycan metabolism) in Azospirillum lipoferum 4B.
